# neurodevelopmental disorder with microcephaly, seizures, and cortical atrophy

Organism: Mus musculus
Source: Rat Genome Database disease ontology annotations
Evidence codes: ISO sequence orthology

An autosomal recessive intellectual developmental disorder characterized by severe global developmental delay with poor motor and intellectual function apparent soon after birth; postnatal progressive microcephaly; and early-onset, frequent, and often intractable seizures that has material basis in homozygous or compound heterozygous mutation in the VARS1 gene on chromosome 6p21.

Genes annotated directly (1):
- Vars1 (valyl-tRNA synthetase 1): ISO from OMIM; ISO from ClinVar PMID:11114335

Identifier: DOID:0070755
Synonyms: NDMSCA; VARS1-related condition
Parent terms: is a autosomal recessive intellectual developmental disorder
